Protein modification > protein folding > protein folding catalyst (Cyclophilin)
Secale cereale, MapMan bin assignment (PLAZA 5.0)

Identifier: 18.13.1
Parent bin: Protein modification > protein folding

Genes assigned to this bin (21):
GWHGASIY000108, GWHGASIY007760, GWHGASIY008248, GWHGASIY014442, GWHGASIY015019, GWHGASIY017896, GWHGASIY021029, GWHGASIY022380, GWHGASIY027522, GWHGASIY029616, GWHGASIY031755, GWHGASIY032641, GWHGASIY032741, GWHGASIY032742, GWHGASIY033202, GWHGASIY038009, GWHGASIY039141, GWHGASIY039163, GWHGASIY039182, GWHGASIY040502, GWHGASIY040505
